PlantSEED subsystem: Sphingolipid biosynthesis

Organism: Solanum lycopersicum. PlantSEED functional roles with their genes and reactions; genes were assigned by protein similarity to curated Arabidopsis enzymes.

Serine palmitoyltransferase (EC 2.3.1.50)
  genes: LOC101254177 (Solyc03g098220.2.1), LOC101246439 (Solyc06g072320.2.1), Solyc06g030590.1.1
  L-Serine + H+ + Palmitoyl-CoA <=> CoA + CO2 + 3-Dehydrosphinganine
3-dehydrosphinganine reductase (EC 1.1.1.102)
  genes: LOC101262727 (Solyc06g054330.2.1), Solyc06g054340.1.1
  NADP + Sphinganine <=> NADPH + H+ + 3-Dehydrosphinganine
Sphinganine kinase (EC 2.7.1.91)
  genes: LOC101256244 (Solyc02g079030.2.1), LOC101263975 (Solyc03g006630.2.1)
  ATP + Sphinganine <=> ADP + H+ + Sphinganine 1-phosphate
Sphinganine C(4)-monooxygenase (EC 1.14.13.169)
  genes: Solyc04g072190.2.1, LOC101265235 (Solyc05g007460.2.1), Solyc04g072180.1.1, LOC101248229 (Solyc01g010860.2.1)
  NADPH + O2 + H+ + Sphinganine => H2O + NADP + Phytosphingosine
Dihydrosphingosine delta-4 desaturase (EC 1.14.99.-)
  genes: LOC543709 (Solyc10g009030.2.1)
  Glucosyl-Ceramides <=> 2 H+ + Glucosyl-Cermaides
Inositol-phosphorylceramide synthase (EC 2.7.8.-)
  genes: LOC101262647 (Solyc09g011740.2.1), LOC101257419 (Solyc10g086690.1.1), LOC101267177 (Solyc10g084990.1.1)
  L-1-phosphatidyl-inositols + Plant-Ceramides-I <=> 1,2-Diacyl-sn-glycerol + Inositolphosphoryl-Ceramides
Delta-8-sphingolipid desaturase (EC 1.14.19.4)
  genes: Solyc05g050090.2.1, Solyc08g063090.2.1, Solyc10g011810.2.1, Solyc10g011820.2.1
  Plant-Ceramides-III <=> 2 H+ + Plant-Ceramides-IV
Ceramide kinase (EC 2.7.1.138)
  genes: Solyc05g008790.2.1
  ATP + Plant-Ceramides-I <=> ADP + H+ + Plant-Ceramide-Phosphate

Class: Lipids

MetaCyc pathways covered: sphingolipid biosynthesis (plants)